L-kynurenine degradation in Rhynchophorus ferrugineus

Class: Amino-acid degradation. Proteins placed by automatic annotation (unreviewed entries).

Sub-pathway: kynurenate from L-kynurenine
Step 1 of 2: cysteine-S-conjugate beta-lyase (EC 4.4.1.13). Genes: GWI33_006549 (A0A834IS16)
  an S-substituted L-cysteine + H2O = a thiol + pyruvate + NH4(+) [RHEA:18121]

Not placed at a step:
Other members. Genes: GWI33_006550 (A0A834IY77)
